Organism: Triticum dicoccoides
Source: MapMan bin assignment (PLAZA 5.0)

Genes assigned to this bin (11):
TRIDC7BG021990, LOC119331964, TRIDC5AG041160, TRIDC7BG050800, LOC119278786, TRIDC1BG043260, LOC119310898, TRIDC7AG032360, TRIDC1AG037850, TRIDC7BG022020, LOC119343125

MapMan bin: Chromatin organisation > DNA methylation > cytosine methylation reader activities > methylation reader (MBD1-4/12)
Identifier: 12.5.4.1
Parent bin: Chromatin organisation > DNA methylation > cytosine methylation reader activities
